Anaplerotic Reactions in Hyphomonas neptunium ATCC 15444
Subsystem of EMBL GEMs Hyphomonas neptunium ATCC 15444, a genome-scale metabolic model of Hyphomonas neptunium ATCC 15444. It holds 7 reactions and 8 genes.
The model file names no subsystems; reactions are grouped by the subsystem or pathway that their identifiers have in BiGG, VMH, KEGG or MetaCyc, so a group may be only a fragment of its pathway.

1. Isocitrate lyase, EC 4.1.3.1
   Isocitrate => Glyoxylate + Succinate  (cytosol)
   Genes: WP_011646257.1

2. Malate synthase, EC 2.3.3.9
   Acetyl-CoA + Glyoxylate + H2O => CoA + H+ + L-Malate  (cytosol)
   Genes: WP_011646256.1

3. Malic enzyme (NADP), EC 1.1.1.40
   L-Malate + NADP+ => CO2 + NADPH + Pyruvate  (cytosol)
   Genes: WP_011645326.1

4. Inorganic diphosphatase, EC 3.6.1.1
   H2O + Diphosphate => H+ + 2 Phosphate  (cytosol)
   Genes: WP_011645050.1 or WP_011646930.1 or WP_035591187.1

5. Inorganic triphosphatase, EC 3.6.1.25
   H2O + Inorganic triphosphate => H+ + Phosphate + Diphosphate  (cytosol)
   Genes: WP_011646930.1 or WP_035591187.1

6. Phosphoenolpyruvate carboxylase, EC 4.1.1.31
   CO2 + H2O + Phosphoenolpyruvate => H+ + Oxaloacetate + Phosphate  (cytosol)
   Genes: WP_011646143.1

7. Phosphoenolpyruvate carboxykinase, EC 4.1.1.49
   ATP + Oxaloacetate => ADP + CO2 + Phosphoenolpyruvate  (cytosol)
   Genes: WP_011647682.1

Genes: WP_011646257.1, WP_011646256.1, WP_011645326.1, WP_011645050.1, WP_011646930.1, WP_035591187.1, WP_011646143.1, WP_011647682.1